Gluconeogenesis in Aedes aegypti

Class: Carbohydrate biosynthesis. Proteins placed by automatic annotation (unreviewed entries).

Member: triose-phosphate isomerase (EC 5.3.1.1). Genes: 5580166 (Q17HW3)
  D-glyceraldehyde 3-phosphate = dihydroxyacetone phosphate [RHEA:18585]
Member: pyruvate carboxylase (EC 6.4.1.1). Genes: Q16921, 5572254 (Q16V52)
  hydrogencarbonate + pyruvate + ATP = oxaloacetate + ADP + phosphate + H(+) [RHEA:20844]
Other members. Genes: 5564502 (Q17D95)
